Methylosinus sporium NpR20-67
=============================

Carbohydrate-active enzymes of this genome, by CAZy family (locus or protein name [GenBank protein]).
Taxonomy ID: 428
Lineage: cellular organisms; Bacteria; Pseudomonadati; Pseudomonadota; Alphaproteobacteria; Hyphomicrobiales; Methylocystaceae; Methylosinus
Glycoside Hydrolases (GH) in 22 proteins; GlycosylTransferases (GT) in 69 proteins; Polysaccharide Lyases (PL) in 1 proteins; Carbohydrate Esterases (CE) in 2 proteins; Carbohydrate-Binding Modules (CBM) in 2 proteins

GH2
  NpR2067_24580 [BFX12125.1]
GH3
  NpR2067_41320 [BFX13798.1]
  NpR2067_21340 (NagZ) [BFX11801.1]
  NpR2067_36600 [BFX13327.1]
GH8
  NpR2067_38270 [BFX13494.1]
GH15
  NpR2067_04120 [BFX10079.1]
GH23
  NpR2067_37870 [BFX13454.1]
  NpR2067_39620 [BFX13629.1]
  NpR2067_16450 [BFX11312.1]
  NpR2067_14220 [BFX11089.1]
GH25
  NpR2067_01330 [BFX09800.1]
GH94
  NpR2067_20380 [BFX11705.1]
GH102
  NpR2067_01210 [BFX09788.1]
GH103
  NpR2067_07970 [BFX10464.1]
  NpR2067_26740 [BFX12341.1]
  NpR2067_21640 [BFX11831.1]
GH176
  NpR2067_15490 [BFX11216.1]
GH186
  NpR2067_35250 [BFX13192.1]
  NpR2067_22720 [BFX11939.1]
  NpR2067_38030 [BFX13470.1]
GHnc
  NpR2067_11610 [BFX10828.1]
  NpR2067_09260 [BFX10593.1]
GT1
  NpR2067_24160 [BFX12083.1]
GT2
  NpR2067_15990 [BFX11266.1]
  NpR2067_37770 [BFX13444.1]
  NpR2067_40360 [BFX13703.1]
  NpR2067_35240 (Mdoh_2) [BFX13191.1]
  NpR2067_30310 [BFX12698.1]
  NpR2067_04510 [BFX10118.1]
  NpR2067_24800 [BFX12147.1]
  NpR2067_08400 [BFX10507.1]
  NpR2067_37590 [BFX13426.1]
  NpR2067_39530 [BFX13620.1]
  NpR2067_38290 (BcsA) [BFX13496.1]
  NpR2067_18930 [BFX11560.1]
  NpR2067_05160 (fragment) [BFX10183.1]
  NpR2067_06450 [BFX10312.1]
  NpR2067_23610 (Mdoh_1) [BFX12028.1]
GT2+GT2
  NpR2067_10310 [BFX10698.1]
GT2+GT4
  NpR2067_22510 [BFX11918.1]
GT4
  NpR2067_38320 [BFX13499.1]
  NpR2067_39570 (fragment) [BFX13624.1]
  NpR2067_30890 [BFX12756.1]
  NpR2067_30020 (fragment) [BFX12669.1]
  NpR2067_39810 [BFX13648.1]
  NpR2067_05130 [BFX10180.1]
  NpR2067_22000 [BFX11867.1]
  NpR2067_15500 [BFX11217.1]
  NpR2067_22730 [BFX11940.1]
  NpR2067_27080 (fragment) [BFX12375.1]
  NpR2067_27090 [BFX12376.1]
  NpR2067_40400 [BFX13707.1]
  NpR2067_24810 [BFX12148.1]
  NpR2067_05200 [BFX10187.1]
  NpR2067_09700 (fragment) [BFX10637.1]
  NpR2067_21930 [BFX11860.1]
  NpR2067_32220 [BFX12889.1]
  NpR2067_16600 [BFX11327.1]
  NpR2067_23580 [BFX12025.1]
  NpR2067_30300 [BFX12697.1]
  NpR2067_39580 (fragment) [BFX13625.1]
  NpR2067_22850 [BFX11952.1]
  NpR2067_23100 [BFX11977.1]
  NpR2067_27370 [BFX12404.1]
  NpR2067_22500 [BFX11917.1]
  NpR2067_15160 [BFX11183.1]
  NpR2067_21980 [BFX11865.1]
  NpR2067_35220 [BFX13189.1]
GT4+GTnc
  NpR2067_39820 [BFX13649.1]
GT9
  NpR2067_30230 (WaaF) [BFX12690.1]
GT19
  NpR2067_22980 (LpxB) [BFX11965.1]
GT20
  NpR2067_04130 (OtsA) [BFX10080.1]
GT21
  NpR2067_06460 [BFX10313.1]
  NpR2067_00360 [BFX09703.1]
GT26
  NpR2067_06780 [BFX10345.1]
GT28
  NpR2067_16310 (MurG) [BFX11298.1]
GT30
  NpR2067_06270 [BFX10294.1]
GT41
  NpR2067_32800 [BFX12947.1]
  NpR2067_02530 [BFX09920.1]
  NpR2067_39780 [BFX13645.1]
  NpR2067_27460 [BFX12413.1]
GT51
  NpR2067_13790 [BFX11046.1]
  NpR2067_29780 (fragment) [BFX12645.1]
  NpR2067_11090 [BFX10776.1]
  NpR2067_05570 (PbpC) [BFX10224.1]
  NpR2067_08990 [BFX10566.1]
GT119
  NpR2067_16300 (FtsW) [BFX11297.1]
GTnc
  NpR2067_27360 [BFX12403.1]
  NpR2067_12500 [BFX10917.1]
PLnc
  NpR2067_05140 [BFX10181.1]
CE9
  NpR2067_36610 (NagA) [BFX13328.1]
CE11
  NpR2067_16410 (LpxC) [BFX11308.1]
CBM50
  NpR2067_34660 (LysM) [BFX13133.1]
  NpR2067_19550 [BFX11622.1]